Organism: Actinoalloteichus hoggarensis. Proteins placed by automatic annotation (unreviewed entries).

Other members. Genes: pgsA1 (AHOG_08910, A0A221W0V9)

Pathway: phospholipid metabolism (lipid metabolism) in Actinoalloteichus hoggarensis.
